Organism: Brassica oleracea
Source: PlantRegMap

Genes with the motif in their promoter (945):
LOC106292359, LOC106292390, LOC106292441, LOC106292454, LOC106292460, LOC106292519, LOC106292529, LOC106292620, LOC106292623, LOC106292631, LOC106292672, LOC106292768, LOC106292863, LOC106292919, LOC106292933, LOC106293030, LOC106293114, LOC106293183, LOC106293235, LOC106293278, LOC106293305, LOC106293505, LOC106293520, LOC106293569, LOC106293630,
LOC106293656, LOC106293748, LOC106293764, LOC106293999, LOC106294064, LOC106294068, LOC106294140, LOC106294151, LOC106294341, LOC106294370, LOC106294527, LOC106294631, LOC106294704, LOC106294721, LOC106294740, LOC106294765, LOC106294833, LOC106294834, LOC106294842, LOC106294944, LOC106294953, LOC106295108, LOC106295149, LOC106295243, LOC106295244,
LOC106295309, LOC106295314, LOC106295379, LOC106295498, LOC106295803, LOC106295876, LOC106295884, LOC106295893, LOC106296040, LOC106296070, LOC106296074, LOC106296081, LOC106296149, LOC106296287, LOC106296307, LOC106296329, LOC106296351, LOC106296631, LOC106296639, LOC106296814, LOC106296865, LOC106296897, LOC106296929, LOC106297059, LOC106297110,
LOC106297116, LOC106297268, LOC106297296, LOC106297359, LOC106297433, LOC106297542, LOC106297571, LOC106297586, LOC106297667, LOC106297711, LOC106297713, LOC106297933, LOC106297992, LOC106298006, LOC106298028, LOC106298032, LOC106298095, LOC106298106, LOC106298130, LOC106298162, LOC106298327, LOC106298330, LOC106298368, LOC106298453, LOC106298544,
LOC106298632, LOC106298636, LOC106298668, LOC106298758, LOC106298822, LOC106298914, LOC106298946, LOC106298994, LOC106299068, LOC106299084, LOC106299089, LOC106299180, LOC106299223, LOC106299333, LOC106299499, LOC106299543, LOC106299600, LOC106299635, LOC106300022, LOC106300053, LOC106300173, LOC106300178, LOC106300239, LOC106300241, LOC106300249,
LOC106300267, LOC106300338, LOC106300395, LOC106300444, LOC106300510, LOC106300548, LOC106300580, LOC106300618, LOC106300623, LOC106300756, LOC106300784, LOC106300808, LOC106300815, LOC106300852, LOC106300856, LOC106300859, LOC106300910, LOC106300915, LOC106300950, LOC106301041, LOC106301120, LOC106301195, LOC106301250, LOC106301414, LOC106301449,
LOC106301497, LOC106301499, LOC106301605, LOC106301678, LOC106301725, LOC106301771, LOC106301783, LOC106301844, LOC106301907, LOC106302057, LOC106302080, LOC106302133, LOC106302142, LOC106302144, LOC106302148, LOC106302164, LOC106302196, LOC106302209, LOC106302379, LOC106302381, LOC106302425, LOC106302537, LOC106302588, LOC106302639, LOC106302702,
LOC106302994, LOC106303044, LOC106303270, LOC106303321, LOC106303352, LOC106303384, LOC106303432, LOC106303465, LOC106303527, LOC106303620, LOC106303812, LOC106303821, LOC106303829, LOC106303863, LOC106303884, LOC106303966, LOC106303980, LOC106304068, LOC106304072, LOC106304106, LOC106304189, LOC106304221, LOC106304222, LOC106304292, LOC106304372,
LOC106304429, LOC106304475, LOC106304545, LOC106304568, LOC106304575, LOC106304589, LOC106304598, LOC106304648, LOC106304654, LOC106304692, LOC106304708, LOC106304735, LOC106304760, LOC106304766, LOC106304777, LOC106304800, LOC106304887, LOC106304967, LOC106304997, LOC106305099, LOC106305192, LOC106305290, LOC106305291, LOC106305304, LOC106305307,
LOC106305320, LOC106305337, LOC106305393, LOC106305455, LOC106305461, LOC106305515, LOC106305522, LOC106305541, LOC106305639, LOC106305660, LOC106305685, LOC106305838, LOC106305967, LOC106305982, LOC106305998, LOC106306022, LOC106306027, LOC106306087, LOC106306142, LOC106306174, LOC106306244, LOC106306313, LOC106306338, LOC106306339, LOC106306341,
LOC106306415, LOC106306444, LOC106306460, LOC106306484, LOC106306626, LOC106306685, LOC106306716, LOC106306788, LOC106306821, LOC106306908, LOC106306933, LOC106306941, LOC106307035, LOC106307041, LOC106307042, LOC106307165, LOC106307172, LOC106307271, LOC106307273, LOC106307287, LOC106307310, LOC106307315, LOC106307371, LOC106307372, LOC106307391,
LOC106307513, LOC106307516, LOC106307532, LOC106307600, LOC106307644, LOC106307684, LOC106307762, LOC106307825, LOC106307963, LOC106307972, LOC106308062, LOC106308084, LOC106308097, LOC106308144, LOC106308275, LOC106308304, LOC106308332, LOC106308347, LOC106308565, LOC106308752, LOC106308826, LOC106308900, LOC106309090, LOC106309109, LOC106309168,
LOC106309190, LOC106309222, LOC106309235, LOC106309260, LOC106309366, LOC106309392, LOC106309471, LOC106309472, LOC106309568, LOC106309692, LOC106309730, LOC106309744, LOC106309763, LOC106309791, LOC106309826, LOC106309836, LOC106309855, LOC106309885, LOC106309887, LOC106309891, LOC106309947, LOC106309956, LOC106310029, LOC106310043, LOC106310066,
LOC106310071, LOC106310097, LOC106310110, LOC106310226, LOC106310278, LOC106310299, LOC106310308, LOC106310400, LOC106310425, LOC106310435, LOC106310479, LOC106310574, LOC106310592, LOC106310679, LOC106310819, LOC106310972, LOC106311024, LOC106311035, LOC106311160, LOC106311189, LOC106311218, LOC106311245, LOC106311422, LOC106311440, LOC106311603,
LOC106311657, LOC106311730, LOC106311860, LOC106311884, LOC106311913, LOC106311922, LOC106311951, LOC106311957, LOC106311972, LOC106312005, LOC106312075, LOC106312096, LOC106312116, LOC106312117, LOC106312143, LOC106312150, LOC106312175, LOC106312321, LOC106312403, LOC106312436, LOC106312437, LOC106312466, LOC106312494, LOC106312515, LOC106312525,
LOC106312592, LOC106312648, LOC106312664, LOC106312691, LOC106312912, LOC106312920, LOC106312921, LOC106312940, LOC106312998, LOC106313023, LOC106313051, LOC106313084, LOC106313131, LOC106313175, LOC106313368, LOC106313393, LOC106313641, LOC106313649, LOC106313661, LOC106313770, LOC106313811, LOC106313848, LOC106313865, LOC106313869, LOC106313953,
LOC106313971, LOC106313972, LOC106314010, LOC106314033, LOC106314041, LOC106314195, LOC106314298, LOC106314410, LOC106314563, LOC106314605, LOC106314705, LOC106314747, LOC106314908, LOC106314921, LOC106314977, LOC106315005, LOC106315016, LOC106315031, LOC106315044, LOC106315090, LOC106315281, LOC106315296, LOC106315372, LOC106315457, LOC106315486,
LOC106315617, LOC106315677, LOC106315689, LOC106315721, LOC106315747, LOC106315764, LOC106315824, LOC106316082, LOC106316133, LOC106316165, LOC106316193, LOC106316220, LOC106316269, LOC106316368, LOC106316432, LOC106316473, LOC106316559, LOC106316634, LOC106316669, LOC106316710, LOC106316720, LOC106316771, LOC106316807, LOC106316821, LOC106316909,
LOC106316910, LOC106316988, LOC106317128, LOC106317144, LOC106317200, LOC106317271, LOC106317297, LOC106317311, LOC106317350, LOC106317404, LOC106317443, LOC106317488, LOC106317623, LOC106317672, LOC106317736, LOC106317769, LOC106317821, LOC106317941, LOC106317971, LOC106318000, LOC106318011, LOC106318022, LOC106318053, LOC106318055, LOC106318106,
LOC106318191, LOC106318194, LOC106318420, LOC106318499, LOC106318513, LOC106318589, LOC106318617, LOC106318625, LOC106318679, LOC106318691, LOC106318692, LOC106318709, LOC106318815, LOC106318830, LOC106318832, LOC106318847, LOC106318858, LOC106318881, LOC106318896, LOC106318944, LOC106318946, LOC106318966, LOC106318967, LOC106318969, LOC106319099,
LOC106319169, LOC106319202, LOC106319226, LOC106319251, LOC106319263, LOC106319352, LOC106319386, LOC106319402, LOC106319461, LOC106319468, LOC106319482, LOC106319487, LOC106319488, LOC106319507, LOC106319580, LOC106319581, LOC106319669, LOC106319728, LOC106319809, LOC106319851, LOC106319997, LOC106320000, LOC106320025, LOC106320059, LOC106320286,
LOC106320527, LOC106320603, LOC106320829, LOC106320852, LOC106320874, LOC106320889, LOC106320952, LOC106321048, LOC106321049, LOC106321071, LOC106321114, LOC106321204, LOC106321340, LOC106321406, LOC106321487, LOC106321772, LOC106322437, LOC106322466, LOC106322494, LOC106322533, LOC106322543, LOC106322554, LOC106322567, LOC106322568, LOC106322572,
LOC106322575, LOC106322705, LOC106322708, LOC106322724, LOC106322845, LOC106322850, LOC106322859, LOC106322874, LOC106322926, LOC106323051, LOC106323183, LOC106323331, LOC106323364, LOC106323431, LOC106323715, LOC106323851, LOC106323866, LOC106323994, LOC106324285, LOC106324445, LOC106324505, LOC106324527, LOC106324533, LOC106324565, LOC106324614,
LOC106324618, LOC106324619, LOC106324627, LOC106324661, LOC106324684, LOC106324749, LOC106324754, LOC106324786, LOC106324808, LOC106324837, LOC106324869, LOC106324919, LOC106325004, LOC106325052, LOC106325066, LOC106325070, LOC106325176, LOC106325177, LOC106325232, LOC106325239, LOC106325277, LOC106325338, LOC106325354, LOC106325359, LOC106325434,
LOC106325461, LOC106325516, LOC106325659, LOC106325732, LOC106325753, LOC106325876, LOC106326009, LOC106326223, LOC106326295, LOC106326373, LOC106326419, LOC106326513, LOC106326585, LOC106326673, LOC106326689, LOC106326758, LOC106326769, LOC106326807, LOC106326870, LOC106326893, LOC106327012, LOC106327023, LOC106327029, LOC106327033, LOC106327087,
LOC106327257, LOC106327375, LOC106327450, LOC106327508, LOC106327517, LOC106327574, LOC106327617, LOC106327632, LOC106327634, LOC106327675, LOC106327756, LOC106327909, LOC106327918, LOC106328032, LOC106328092, LOC106328152, LOC106328174, LOC106328255, LOC106328268, LOC106328299, LOC106328396, LOC106328592, LOC106328610, LOC106328663, LOC106328672,
LOC106328735, LOC106328801, LOC106328804, LOC106328870, LOC106328948, LOC106328980, LOC106329093, LOC106329095, LOC106329229, LOC106329234, LOC106329236, LOC106329339, LOC106329496, LOC106329523, LOC106329549, LOC106329842, LOC106329880, LOC106330007, LOC106330019, LOC106330025, LOC106330273, LOC106330289, LOC106330329, LOC106330351, LOC106330573,
LOC106330592, LOC106330776, LOC106330785, LOC106331178, LOC106331295, LOC106331326, LOC106331342, LOC106331533, LOC106331548, LOC106331586, LOC106331617, LOC106331671, LOC106331826, LOC106331915, LOC106331925, LOC106331949, LOC106332021, LOC106332033, LOC106332082, LOC106332132, LOC106332237, LOC106332246, LOC106332387, LOC106332417, LOC106332443,
LOC106332453, LOC106332489, LOC106332648, LOC106332669, LOC106332693, LOC106332704, LOC106332733, LOC106332878, LOC106332890, LOC106332934, LOC106332938, LOC106332981, LOC106332994, LOC106333061, LOC106333128, LOC106333253, LOC106333387, LOC106333421, LOC106333443, LOC106333465, LOC106333550, LOC106333590, LOC106333632, LOC106333736, LOC106333757,
LOC106333825, LOC106333845, LOC106333967, LOC106334114, LOC106334252, LOC106334254, LOC106334319, LOC106334417, LOC106334441, LOC106334511, LOC106334564, LOC106334584, LOC106334655, LOC106334692, LOC106334730, LOC106334789, LOC106334928, LOC106335044, LOC106335091, LOC106335093, LOC106335114, LOC106335125, LOC106335161, LOC106335183, LOC106335188,
LOC106335196, LOC106335213, LOC106335224, LOC106335251, LOC106335277, LOC106335386, LOC106335451, LOC106335466, LOC106335481, LOC106335505, LOC106335528, LOC106335627, LOC106335681, LOC106335724, LOC106335863, LOC106335899, LOC106335907, LOC106335968, LOC106336069, LOC106336114, LOC106336157, LOC106336158, LOC106336200, LOC106336210, LOC106336254,
LOC106336287, LOC106336331, LOC106336478, LOC106336529, LOC106336553, LOC106336590, LOC106336619, LOC106336685, LOC106336818, LOC106336837, LOC106336857, LOC106336933, LOC106336937, LOC106336977, LOC106337070, LOC106337086, LOC106337154, LOC106337167, LOC106337178, LOC106337246, LOC106337383, LOC106337444, LOC106337590, LOC106337594, LOC106337606,
LOC106337631, LOC106337795, LOC106337826, LOC106337958, LOC106337987, LOC106338009, LOC106338055, LOC106338215, LOC106338711, LOC106338788, LOC106338817, LOC106338941, LOC106338957, LOC106339055, LOC106339153, LOC106339197, LOC106339214, LOC106339247, LOC106339295, LOC106339432, LOC106339498, LOC106339516, LOC106339517, LOC106339560, LOC106339597,
LOC106339704, LOC106339705, LOC106339733, LOC106339752, LOC106339756, LOC106339863, LOC106340018, LOC106340053, LOC106340072, LOC106340125, LOC106340222, LOC106340273, LOC106340435, LOC106340531, LOC106340580, LOC106340639, LOC106340705, LOC106340770, LOC106340820, LOC106340877, LOC106340903, LOC106340945, LOC106341028, LOC106341100, LOC106341110,
LOC106341175, LOC106341394, LOC106341403, LOC106341413, LOC106341492, LOC106341518, LOC106341624, LOC106341638, LOC106341677, LOC106341772, LOC106341785, LOC106341853, LOC106341950, LOC106341979, LOC106342072, LOC106342077, LOC106342079, LOC106342107, LOC106342217, LOC106342250, LOC106342261, LOC106342270, LOC106342281, LOC106342413, LOC106342535,
LOC106342539, LOC106342546, LOC106342570, LOC106342578, LOC106342591, LOC106342619, LOC106342705, LOC106342720, LOC106342753, LOC106342759, LOC106342762, LOC106342812, LOC106342874, LOC106342906, LOC106342908, LOC106342910, LOC106342913, LOC106342937, LOC106342952, LOC106343089, LOC106343096, LOC106343171, LOC106343185, LOC106343207, LOC106343274,
LOC106343278, LOC106343308, LOC106343350, LOC106343423, LOC106343440, LOC106343458, LOC106343490, LOC106343538, LOC106343615, LOC106343755, LOC106343787, LOC106343893, LOC106343928, LOC106344001, LOC106344008, LOC106344023, LOC106344076, LOC106344086, LOC106344091, LOC106344094, LOC106344258, LOC106344300, LOC106344327, LOC106344361, LOC106344364,
LOC106344390, LOC106344445, LOC106344496, LOC106344584, LOC106344696, LOC106344791, LOC106344846, LOC106344954, LOC106345009, LOC106345096, LOC106345103, TRNAD-GUC, TRNAE-UUC, TRNAG-CCC, TRNAL-CAA, TRNAN-GUU, TRNAP-AGG, TRNAR-UCG, TRNAS-AGA, TRNAS-UGA

Regulon: LOC106317213 targets
